Protein glycosylation in Halolamina pelagica

Class: Protein modification. Proteins placed by automatic annotation (unreviewed entries).

Other members. Genes: aglB_1 (SY89_01422, A0A0P7GQ11), SAMN05216277_104160 (A0A1I5QZA9), SAMN05216277_11143 (A0A1I5U008)
